Clusters of the STRING functional association network
Organism: Gossypium raimondii

Mixed, incl. Nucleoporin Nup186/Nup192/Nup205, and AT-hook motif nuclear-localized protein: A0A0D2LY54, A0A0D2NUB4, A0A0D2PMR1, A0A0D2Q1X1, A0A0D2Q973, A0A0D2Q9U3, A0A0D2QUE2, A0A0D2R5G4, A0A0D2R6Z9, A0A0D2R8P5, A0A0D2RF14, A0A0D2RKF0, A0A0D2RTM2, A0A0D2S1U9, A0A0D2S5T7, A0A0D2SGV2, A0A0D2SHP1, A0A0D2SMJ6, A0A0D2SS58, A0A0D2T1L1, A0A0D2T3X1, A0A0D2T8U8, A0A0D2TC71, A0A0D2TZV6, A0A0D2ULS0, A0A0D2UR71, A0A0D2V4I2, A0A0D2VFU4, A0A0D2W2V6
Mixed, incl. AT-hook motif nuclear-localized protein, and SAWADEE domain: A0A0D2LY54, A0A0D2NUB4, A0A0D2Q973, A0A0D2Q9U3, A0A0D2QUE2, A0A0D2R5G4, A0A0D2R6Z9, A0A0D2RTM2, A0A0D2S5T7, A0A0D2SGV2, A0A0D2SHP1, A0A0D2TZV6, A0A0D2ULS0, A0A0D2UR71, A0A0D2V4I2, A0A0D2VFU4
Mixed, incl. AT-hook motif nuclear-localized protein, and SAWADEE domain: A0A0D2LY54, A0A0D2Q973, A0A0D2Q9U3, A0A0D2R5G4, A0A0D2R6Z9, A0A0D2S5T7, A0A0D2SGV2, A0A0D2SHP1, A0A0D2TZV6, A0A0D2V4I2, A0A0D2VFU4
Mixed, incl. SAWADEE domain, and Nucleoporin Nup186/Nup192/Nup205: A0A0D2Q9U3, A0A0D2R6Z9, A0A0D2SHP1, A0A0D2TZV6, A0A0D2V4I2, A0A0D2VFU4
SAWADEE domain, and AT-hook motif nuclear-localized protein: A0A0D2LY54, A0A0D2Q973, A0A0D2R5G4, A0A0D2S5T7, A0A0D2SGV2
Mixed, incl. Circadian regulation of translation, and PRONE domain: A0A0D2NUB4, A0A0D2QUE2, A0A0D2RTM2, A0A0D2ULS0, A0A0D2UR71
Mixed, incl. Nucleoporin Nup186/Nup192/Nup205, and Glycosyl transferase family group 2: A0A0D2PMR1, A0A0D2Q1X1, A0A0D2R8P5, A0A0D2RF14, A0A0D2RKF0, A0A0D2S1U9, A0A0D2SMJ6, A0A0D2SS58, A0A0D2T1L1, A0A0D2T3X1, A0A0D2T8U8, A0A0D2TC71, A0A0D2W2V6
Mixed, incl. Nucleoporin Nup186/Nup192/Nup205, and ABI family: A0A0D2Q1X1, A0A0D2S1U9, A0A0D2T1L1, A0A0D2T3X1, A0A0D2T8U8, A0A0D2TC71
Mixed, incl. Tetrapeptide transporter, OPT1/isp4, and RING/Ubox like zinc-binding domain: A0A0D2MDC6, A0A0D2Q809, A0A0D2QLN8, A0A0D2QMC9, A0A0D2SHD4, A0A0D2TPB0, A0A0D2US76
Mixed, incl. Pentatricopeptide repeat-containing protein THA8L-like, and Beta-glucuronosyltransferase GlcAT14A/B/C: A0A0D2PDP1, A0A0D2QCE9, A0A0D2RF67, A0A0D2RMA4, A0A0D2TEL8, A0A0D2UU16, A0A0D2VI08
Neprosin, and Amb_all: A0A0D2N542, A0A0D2TWA4, A0A0D2TXU0, A0A0D2UXW7, A0A0D2VBS5, A0A0D2VFN2
Mixed, incl. Mammalian uncoordinated homology 13, domain 2, and AtC3H46-like, RNA recognition motif: A0A0D2M5Y9, A0A0D2MX98, A0A0D2N998, A0A0D2P3N3, A0A0D2PQN0, A0A0D2PTM6, A0A0D2QK77, A0A0D2RTZ8, A0A0D2RUZ1, A0A0D2S106, A0A0D2S228, A0A0D2S5S8, A0A0D2SGA4, A0A0D2SQH7, A0A0D2T9Q6, A0A0D2TDR4, A0A0D2V1P8
Mixed, incl. Mammalian uncoordinated homology 13, domain 2, and CRS1 / YhbY (CRM) domain: A0A0D2M5Y9, A0A0D2MX98, A0A0D2P3N3, A0A0D2PQN0, A0A0D2RTZ8, A0A0D2S106, A0A0D2S228, A0A0D2S5S8, A0A0D2T9Q6, A0A0D2TDR4, A0A0D2V1P8
Mixed, incl. Mammalian uncoordinated homology 13, domain 2, and Inositol 5-phosphatase: A0A0D2P3N3, A0A0D2PQN0, A0A0D2S228, A0A0D2S5S8, A0A0D2T9Q6, A0A0D2TDR4
Mixed, incl. CRS1 / YhbY (CRM) domain, and CRM domain-containing protein At3g25440-like: A0A0D2M5Y9, A0A0D2MX98, A0A0D2RTZ8, A0A0D2S106, A0A0D2V1P8
Mixed, incl. AtC3H46-like, RNA recognition motif, and AT-hook motif nuclear-localized protein: A0A0D2N998, A0A0D2PTM6, A0A0D2QK77, A0A0D2RUZ1, A0A0D2SGA4, A0A0D2SQH7
GPCR-chaperone, and Pentacotripeptide-repeat region of PRORP: A0A0D2N610, A0A0D2QS09, A0A0D2QXI7, A0A0D2SAG5, A0A0D2T2H8, A0A0D2T8W0
Fumarate reductase complex, and Respiratory chain complex II: A0A0D2QX56, A0A0D2SWY2, A0A0D2TJG7, A0A0D2U4F2, A0A0D2UC72
Mixed, incl. Ion gated channel activity, and MADS SRF-like: A0A0D2N8W0, A0A0D2QAK3, A0A0D2RG95, A0A0D2SDE6, A0A0D2SI06
Mixed, incl. LITAF domain containing protein, and Pat1-like: A0A0D2MX85, A0A0D2N409, A0A0D2N478, A0A0D2NEQ7, A0A0D2NGQ2, A0A0D2NH61, A0A0D2NU29, A0A0D2P8U1, A0A0D2PA06, A0A0D2PAX2, A0A0D2QA92, A0A0D2R4X1, A0A0D2RAS5, A0A0D2RBI1, A0A0D2RG03, A0A0D2RIE3, A0A0D2RMY2, A0A0D2RSZ3, A0A0D2RUE4, A0A0D2S606, A0A0D2TLG5, A0A0D2TLU3, A0A0D2U370, A0A0D2U698, A0A0D2UFW3, A0A0D2V453
Mixed, incl. LITAF domain containing protein, and Det1 complexing ubiquitin ligase: A0A0D2MX85, A0A0D2N409, A0A0D2N478, A0A0D2NH61, A0A0D2P8U1, A0A0D2PA06, A0A0D2QA92, A0A0D2RAS5, A0A0D2RG03, A0A0D2RIE3, A0A0D2RMY2, A0A0D2RSZ3, A0A0D2RUE4, A0A0D2S606, A0A0D2TLG5, A0A0D2TLU3, A0A0D2V453
Mixed, incl. LITAF domain containing protein, and Det1 complexing ubiquitin ligase: A0A0D2MX85, A0A0D2N409, A0A0D2N478, A0A0D2NH61, A0A0D2QA92, A0A0D2RG03, A0A0D2RIE3, A0A0D2RUE4, A0A0D2S606, A0A0D2TLG5, A0A0D2V453
Mixed, incl. LITAF domain containing protein, and Outer envelope pore protein 37-like: A0A0D2MX85, A0A0D2N409, A0A0D2N478, A0A0D2QA92, A0A0D2RG03
G-patch domain, and Poly-pyrimidine tract binding: A0A0D2NPB1, A0A0D2NYB8, A0A0D2PV71, A0A0D2QGY9, A0A0D2QHI6, A0A0D2R6H9, A0A0D2RQR7, A0A0D2RRN8, A0A0D2RSU5, A0A0D2SM26, A0A0D2T0Z6, A0A0D2T6K2, A0A0D2VEC4
Telomere repeat-binding protein, plant, and Pat1-like: A0A0D2NGQ2, A0A0D2NU29, A0A0D2PAX2, A0A0D2R4X1, A0A0D2RBI1, A0A0D2U370, A0A0D2UFW3
Mixed, incl. Regulation of ribosome biogenesis, and SUA-like, OCRE domain: A0A0D2NYB8, A0A0D2PV71, A0A0D2QHI6, A0A0D2RQR7, A0A0D2T0Z6, A0A0D2T6K2, A0A0D2VEC4
Mixed, incl. HR-like lesion-inducer, and Transcription factor RADIALIS-like: A0A0D2M478, A0A0D2MJU6, A0A0D2NDJ3, A0A0D2NW48, A0A0D2PL94, A0A0D2QBQ6, A0A0D2QLS9, A0A0D2QSQ4, A0A0D2R7Y1, A0A0D2R8G9, A0A0D2RSV3, A0A0D2S600, A0A0D2T9B9, A0A0D2TFI2, A0A0D2TSM1, A0A0D2TZM7, A0A0D2UUV5, A0A0D2VIA0, A0A0D2VZT4
Mixed, incl. Transcription factor RADIALIS-like, and Fatty-acid-binding protein 1: A0A0D2MJU6, A0A0D2NW48, A0A0D2QBQ6, A0A0D2QLS9, A0A0D2R7Y1, A0A0D2R8G9, A0A0D2S600, A0A0D2T9B9, A0A0D2TFI2, A0A0D2TSM1, A0A0D2TZM7
Mixed, incl. HR-like lesion-inducer, and Transcription factor DIVARICATA-like: A0A0D2MJU6, A0A0D2QBQ6, A0A0D2T9B9, A0A0D2TFI2, A0A0D2TZM7
HR-like lesion-inducer, and Protein SPIRAL1-like: A0A0D2M478, A0A0D2NDJ3, A0A0D2PL94, A0A0D2QSQ4, A0A0D2UUV5
Mixed, incl. Ethylene insensitive 3-like protein, DNA-binding domain superfamily, and Negative regulation of ethylene-activated signaling pathway: A0A0D2M5L4, A0A0D2M5V1, A0A0D2MJ51, A0A0D2MP68, A0A0D2N5A5, A0A0D2NM16, A0A0D2P7D9, A0A0D2PFV9, A0A0D2PMT3, A0A0D2PU45, A0A0D2Q492, A0A0D2Q4F8, A0A0D2Q6X1, A0A0D2Q9R4, A0A0D2QKG7, A0A0D2QVW8, A0A0D2QYE2, A0A0D2R569, A0A0D2R737, A0A0D2R963, A0A0D2RQE8, A0A0D2RSB0, A0A0D2S8H8, A0A0D2S8V9, A0A0D2SD89, A0A0D2SHI3, A0A0D2SJC9, A0A0D2SKP5, A0A0D2SR35, A0A0D2SSB1, A0A0D2SSD7, A0A0D2T9E5, A0A0D2TKF4, A0A0D2UHR5, A0A0D2UJR5, A0A0D2UXK9, A0A0D2VGT9, A0A0D2VHA2, A0A0D2VK29
Ethylene insensitive 3-like protein, DNA-binding domain superfamily, and Negative regulation of ethylene-activated signaling pathway: A0A0D2M5L4, A0A0D2MJ51, A0A0D2N5A5, A0A0D2P7D9, A0A0D2PMT3, A0A0D2PU45, A0A0D2Q492, A0A0D2QKG7, A0A0D2QYE2, A0A0D2R569, A0A0D2R737, A0A0D2R963, A0A0D2RSB0, A0A0D2SD89, A0A0D2SKP5, A0A0D2SR35, A0A0D2SSD7, A0A0D2T9E5, A0A0D2TKF4, A0A0D2UHR5, A0A0D2UJR5, A0A0D2VGT9, A0A0D2VHA2, A0A0D2VK29
Ethylene insensitive 3-like protein, DNA-binding domain superfamily, and Negative regulation of ethylene-activated signaling pathway: A0A0D2MJ51, A0A0D2N5A5, A0A0D2PMT3, A0A0D2PU45, A0A0D2QKG7, A0A0D2QYE2, A0A0D2R569, A0A0D2R963, A0A0D2RSB0, A0A0D2SKP5, A0A0D2SR35, A0A0D2T9E5, A0A0D2TKF4, A0A0D2UHR5, A0A0D2UJR5, A0A0D2VGT9, A0A0D2VK29
Ethylene insensitive 3-like protein, DNA-binding domain superfamily, and Negative regulation of ethylene-activated signaling pathway: A0A0D2N5A5, A0A0D2PMT3, A0A0D2QKG7, A0A0D2QYE2, A0A0D2R569, A0A0D2R963, A0A0D2RSB0, A0A0D2SR35, A0A0D2UJR5, A0A0D2VGT9, A0A0D2VK29
Ethylene insensitive 3-like protein, DNA-binding domain superfamily, and Leucine-rich repeat - CC (cysteine-containing) subfamily: A0A0D2PMT3, A0A0D2R569, A0A0D2R963, A0A0D2SR35, A0A0D2VK29
Mixed, incl. Ferric-chelate reductase (NADH) activity, and Positive regulation of brassinosteroid mediated signaling pathway: A0A0D2M5V1, A0A0D2MP68, A0A0D2NM16, A0A0D2Q6X1, A0A0D2Q9R4, A0A0D2QVW8, A0A0D2RQE8, A0A0D2S8H8, A0A0D2S8V9, A0A0D2SHI3, A0A0D2SJC9, A0A0D2SSB1, A0A0D2UXK9
Mixed, incl. Ferric-chelate reductase (NADH) activity, and Positive regulation of brassinosteroid mediated signaling pathway: A0A0D2M5V1, A0A0D2MP68, A0A0D2Q6X1, A0A0D2QVW8, A0A0D2S8H8, A0A0D2SHI3, A0A0D2SSB1
Mixed, incl. SURP and G-patch domain-containing protein 1/2, and Flap-structured DNA binding: A0A0D2NPB1, A0A0D2QGY9, A0A0D2R6H9, A0A0D2RRN8, A0A0D2RSU5, A0A0D2SM26
Mixed, incl. Zinc finger, SIAH-type, and Retrieval of early ER protein Rer1: A0A0D2MWW3, A0A0D2NNM5, A0A0D2PA75, A0A0D2PI38, A0A0D2PJW5, A0A0D2Q1W1, A0A0D2Q256, A0A0D2Q9D0, A0A0D2QE93, A0A0D2QH79, A0A0D2QUV9, A0A0D2R8A5, A0A0D2RD33, A0A0D2RKX4, A0A0D2RZH2, A0A0D2S383, A0A0D2S921, A0A0D2T557, A0A0D2TKH3, A0A0D2U6U9, A0A0D2U6Z2, A0A0D2UCX8, A0A0D2UNU1, A0A0D2UVY1, A0A0D2UW97, A0A0D2UWG9, A0A0D2UWH6, A0A0D2V7K1, A0A0D2V8W6
Mixed, incl. Zinc finger, SIAH-type, and Calcyclin-binding Protein, CS domain: A0A0D2MWW3, A0A0D2PA75, A0A0D2PI38, A0A0D2PJW5, A0A0D2Q256, A0A0D2Q9D0, A0A0D2QH79, A0A0D2QUV9, A0A0D2RD33, A0A0D2RZH2, A0A0D2S921, A0A0D2T557, A0A0D2TKH3, A0A0D2U6Z2, A0A0D2UCX8, A0A0D2UNU1, A0A0D2UVY1, A0A0D2UWG9, A0A0D2UWH6, A0A0D2V7K1, A0A0D2V8W6
